L-valine biosynthesis in Vibrio astriarenae

Class: Amino-acid biosynthesis. Proteins placed by automatic annotation (unreviewed entries).

Sub-pathway: L-valine from pyruvate
Step 1 of 4: acetolactate synthase (EC 2.2.1.6). Genes: GT360_02475 (A0A7Z2T156), ilvN (GT360_02480, A0A7Z2T1C3), GT360_00280 (A0A7Z2YCB8)
  2 pyruvate + H(+) = (2S)-2-acetolactate + CO2 [RHEA:25249]
Step 2 of 4: ketol-acid reductoisomerase (NADP(+)) (EC 1.1.1.86); ketol-acid reductoisomerase [NAD(P)(+)] (EC 1.1.1.383). Genes: ilvC (GT360_14300, A0A7Z2T540)
  (2R)-2,3-dihydroxy-3-methylbutanoate + NADP(+) = (2S)-2-acetolactate + NADPH + H(+) [RHEA:22068]
  (2R,3R)-2,3-dihydroxy-3-methylpentanoate + NADP(+) = (S)-2-ethyl-2-hydroxy-3-oxobutanoate + NADPH + H(+) [RHEA:13493]
Step 3 of 4: dihydroxy-acid dehydratase (EC 4.2.1.9). Genes: ilvD (GT360_00265, A0A7Z2T0I6)
  (2R,3R)-2,3-dihydroxy-3-methylpentanoate = (S)-3-methyl-2-oxopentanoate + H2O [RHEA:27694]
  (2R)-2,3-dihydroxy-3-methylbutanoate = 3-methyl-2-oxobutanoate + H2O [RHEA:24809]
Step 4 of 4: branched-chain-amino-acid transaminase (EC 2.6.1.42). Genes: ilvE (GT360_00270, A0A7Z2T0I8)
  L-leucine + 2-oxoglutarate = 4-methyl-2-oxopentanoate + L-glutamate [RHEA:18321]
  L-valine + 2-oxoglutarate = 3-methyl-2-oxobutanoate + L-glutamate [RHEA:24813]
  L-isoleucine + 2-oxoglutarate = (S)-3-methyl-2-oxopentanoate + L-glutamate [RHEA:24801]
